A KEGG organism pathway
Organism: Puccinia graminis (Eukaryotes > Fungi > Basidiomycetes > Pucciniomycetes)
Derived from the reference map by orthology, which does not show that the pathway is active here.

## Reaction sequence 1
(1) 5-Phospho-alpha-D-ribose 1-diphosphate <=> 1-(5-Phospho-D-ribosyl)-ATP. 1-(5-Phospho-D-ribosyl)-ATP + Diphosphate <=> ATP + 5-Phospho-alpha-D-ribose 1-diphosphate (R01071, EC 2.4.2.17). Catalysed by ATP phosphoribosyltransferase: PGTG_03052.
(2) 1-(5-Phospho-D-ribosyl)-ATP => Phosphoribosyl-AMP. 1-(5-Phospho-D-ribosyl)-ATP + H2O <=> Phosphoribosyl-AMP + Diphosphate (R04035, EC 3.6.1.31). Catalysed by phosphoribosyl-ATP pyrophosphohydrolase / phosphoribosyl-AMP cyclohydrolase / histidinol dehydrogenase: PGTG_13786.
(3) Phosphoribosyl-AMP => 5-(5-Phospho-D-ribosylaminoformimino)-1-(5-phosphoribosyl)-imidazole-4-carboxamide. Phosphoribosyl-AMP + H2O <=> 5-(5-Phospho-D-ribosylaminoformimino)-1-(5-phosphoribosyl)-imidazole-4-carboxamide (R04037, EC 3.5.4.19). Catalysed by phosphoribosyl-ATP pyrophosphohydrolase / phosphoribosyl-AMP cyclohydrolase / histidinol dehydrogenase: PGTG_13786.
(4) 5-(5-Phospho-D-ribosylaminoformimino)-1-(5-phosphoribosyl)-imidazole-4-carboxamide <=> N-(5'-Phospho-D-1'-ribulosylformimino)-5-amino-1-(5''-phospho-D-ribosyl)-4-imidazolecarboxamide (R04640, EC 5.3.1.16). Catalysed by phosphoribosylformimino-5-aminoimidazole carboxamide ribotide isomerase: PGTG_13925.
(5) N-(5'-Phospho-D-1'-ribulosylformimino)-5-amino-1-(5''-phospho-D-ribosyl)-4-imidazolecarboxamide => D-erythro-1-(Imidazol-4-yl)glycerol 3-phosphate. N-(5'-Phospho-D-1'-ribulosylformimino)-5-amino-1-(5''-phospho-D-ribosyl)-4-imidazolecarboxamide + L-Glutamine <=> D-erythro-1-(Imidazol-4-yl)glycerol 3-phosphate + 1-(5'-Phosphoribosyl)-5-amino-4-imidazolecarboxamide + L-Glutamate (R04558, EC 4.3.2.10). Catalysed by imidazole glycerol-phosphate synthase: PGTG_12934, PGTG_12960.
(6) D-erythro-1-(Imidazol-4-yl)glycerol 3-phosphate => 3-(Imidazol-4-yl)-2-oxopropyl phosphate. D-erythro-1-(Imidazol-4-yl)glycerol 3-phosphate <=> 3-(Imidazol-4-yl)-2-oxopropyl phosphate + H2O (R03457, EC 4.2.1.19). Catalysed by imidazoleglycerol-phosphate dehydratase: PGTG_08188.
(7) 3-(Imidazol-4-yl)-2-oxopropyl phosphate <=> L-Histidinol phosphate. L-Histidinol phosphate + 2-Oxoglutarate <=> 3-(Imidazol-4-yl)-2-oxopropyl phosphate + L-Glutamate (R03243, EC 2.6.1.9). Catalysed by histidinol-phosphate aminotransferase: PGTG_04370.
(8) L-Histidinol phosphate => L-Histidinol. L-Histidinol phosphate + H2O <=> L-Histidinol + Orthophosphate (R03013, EC 3.1.3.15). Catalysed by histidinol-phosphatase (PHP family): PGTG_17190.
(9) L-Histidinol => L-Histidinal. L-Histidinol + NAD+ <=> L-Histidinal + NADH + H+ (R03012, EC 1.1.1.23). Catalysed by phosphoribosyl-ATP pyrophosphohydrolase / phosphoribosyl-AMP cyclohydrolase / histidinol dehydrogenase: PGTG_13786.
(10) L-Histidinal => L-Histidine. L-Histidinal + H2O + NAD+ <=> L-Histidine + NADH + H+ (R01163, EC 1.1.1.23). Catalysed by phosphoribosyl-ATP pyrophosphohydrolase / phosphoribosyl-AMP cyclohydrolase / histidinol dehydrogenase: PGTG_13786.

## Reaction sequence 2 (genes listed for only part of it)
(1) L-Histidine => Hercynine. L-Histidine + 3 S-Adenosyl-L-methionine + H+ <=> Hercynine + 3 S-Adenosyl-L-homocysteine (R01169, EC 2.1.1.44). Catalysed by L-histidine Nalpha-methyltransferase / hercynylcysteine S-oxide synthase: PGTG_04084.
(2) Hercynine => S-(Hercyn-2-yl)-L-cysteine S-oxide. Hercynine + L-Cysteine + Oxygen <=> S-(Hercyn-2-yl)-L-cysteine S-oxide + H2O (R11014, EC 1.21.3.10). Catalysed by L-histidine Nalpha-methyltransferase / hercynylcysteine S-oxide synthase: PGTG_04084.
(3) S-(Hercyn-2-yl)-L-cysteine S-oxide => Ergothioneine. Reaction R11023. No gene is listed for this step.

## Further reactions
* Imidazole-4-acetaldehyde => Imidazole-4-acetate. Imidazole-4-acetaldehyde + NAD+ + H2O <=> Imidazole-4-acetate + NADH + H+ (R04065, EC 1.2.1.3). Catalysed by aldehyde dehydrogenase (NAD+): PGTG_05992, PGTG_15008, PGTG_15009, PGTG_15016, PGTG_20239.
* Carnosine => beta-Alanyl-N(pi)-methyl-L-histidine. S-Adenosyl-L-methionine + Carnosine <=> S-Adenosyl-L-homocysteine + beta-Alanyl-N(pi)-methyl-L-histidine (R02144, EC 2.1.1.22). Catalysed by carnosine N-methyltransferase: PGTG_01896.

This pathway is Histidine metabolism - Puccinia graminis.
KEGG pathway pgr00340
Class: Metabolism > Amino acid metabolism

## Modules complete in this genome
* Histidine biosynthesis, PRPP => histidine (M00026)
